Regulon: Zpz_sc02595.1.g00060.1.sm.mk targets
Species: Zoysia pacifica
Database: PlantRegMap

Genes with the motif in their promoter (236):
Zpz_sc00518.1.g00240.1.sm.mk Zpz_sc01198.1.g00200.1.am.mk Zpz_sc01003.1.g00210.1.sm.mk Zpz_sc00562.1.g00020.1.am.mk Zpz_sc00708.1.g00140.1.sm.mk Zpz_sc02539.1.g00010.1.am.mk Zpz_sc02736.1.g00070.1.sm.mk Zpz_sc02089.1.g00030.1.sm.mkhc Zpz_sc03014.1.g00040.1.am.mk Zpz_sc02160.1.g00010.1.am.mk Zpz_sc02198.1.g00090.1.am.mk Zpz_sc00370.1.g00210.1.sm.mk Zpz_sc03214.1.g00030.1.am.mk Zpz_sc00609.1.g00010.1.am.mk Zpz_sc01205.1.g00210.1.sm.mk Zpz_sc00783.1.g00090.1.am.mk Zpz_sc00246.1.g00170.1.sm.mkhc Zpz_sc02046.1.g00040.1.am.mk Zpz_sc02557.1.g00050.1.am.mk Zpz_sc10702.1.g00010.1.am.mk Zpz_sc00266.1.g00310.1.am.mk Zpz_sc02904.1.g00040.1.am.mk Zpz_sc00056.1.g00250.1.am.mk Zpz_sc01013.1.g00090.1.am.mk Zpz_sc01421.1.g00030.1.am.mk
Zpz_sc00164.1.g00460.1.am.mk Zpz_sc00230.1.g00180.1.sm.mk Zpz_sc01827.1.g00070.1.am.mk Zpz_sc00297.1.g00190.1.sm.mk Zpz_sc02465.1.g00130.1.am.mk Zpz_sc00018.1.g00670.1.sm.mkhc Zpz_sc00678.1.g00060.1.am.mk Zpz_sc01331.1.g00210.1.sm.mkhc Zpz_sc01796.1.g00040.1.sm.mk Zpz_sc00070.1.g00220.1.sm.mk Zpz_sc00187.1.g00010.1.am.mk Zpz_sc02764.1.g00090.1.sm.mkhc Zpz_sc01772.1.g00080.1.sm.mk Zpz_sc00047.1.g00510.1.am.mkhc Zpz_sc05356.1.g00040.1.sm.mkhc Zpz_sc01914.1.g00170.1.am.mk Zpz_sc01328.1.g00090.1.am.mk Zpz_sc00166.1.g00100.1.sm.mkhc Zpz_sc00029.1.g01080.1.sm.mkhc Zpz_sc01044.1.g00040.1.am.mk Zpz_sc00036.1.g00910.1.am.mk Zpz_sc02399.1.g00070.1.am.mkhc Zpz_sc02640.1.g00040.1.am.mk Zpz_sc00535.1.g00350.1.sm.mk Zpz_sc00883.1.g00040.1.sm.mk
Zpz_sc01486.1.g00010.1.sm.mkhc Zpz_sc00003.1.g01070.1.sm.mk Zpz_sc00088.1.g00460.1.am.mkhc Zpz_sc01766.1.g00040.1.sm.mkhc Zpz_sc02023.1.g00010.1.am.mk Zpz_sc02924.1.g00030.1.am.mk Zpz_sc00382.1.g00380.1.sm.mkhc Zpz_sc00351.1.g00220.1.sm.mk Zpz_sc00074.1.g00250.1.am.mk Zpz_sc00036.1.g00920.1.am.mk Zpz_sc03138.1.g00070.1.am.mkhc Zpz_sc01843.1.g00070.1.am.mk Zpz_sc01869.1.g00030.1.sm.mkhc Zpz_sc00329.1.g00210.1.sm.mk Zpz_sc00221.1.g00330.1.sm.mk Zpz_sc02282.1.g00090.1.am.mk Zpz_sc02557.1.g00060.1.am.mk Zpz_sc00595.1.g00020.1.sm.mk Zpz_sc01671.1.g00080.1.am.mk Zpz_sc01041.1.g00210.1.am.mk Zpz_sc04358.1.g00030.1.am.mk Zpz_sc01296.1.g00220.1.am.mk Zpz_sc00690.1.g00160.1.am.mk Zpz_sc02949.1.g00070.1.am.mk Zpz_sc02712.1.g00070.1.am.mk
Zpz_sc02534.1.g00010.1.sm.mkhc Zpz_sc00690.1.g00060.1.sm.mkhc Zpz_sc00027.1.g01120.1.es.mkhc Zpz_sc00084.1.g00090.1.sm.mk Zpz_sc00187.1.g00690.1.sm.mk Zpz_sc00003.1.g01310.1.sm.mk Zpz_sc02398.1.g00040.1.am.mk Zpz_sc02144.1.g00200.1.am.mk Zpz_sc01078.1.g00100.1.am.mk Zpz_sc00263.1.g00230.1.sm.mkhc Zpz_sc00309.1.g00130.1.am.mk Zpz_sc01309.1.g00020.1.sm.mkhc Zpz_sc02086.1.g00020.1.am.mk Zpz_sc01394.1.g00020.1.am.mk Zpz_sc02761.1.g00040.1.am.mk Zpz_sc03133.1.g00030.1.am.mk Zpz_sc01352.1.g00040.1.sm.mk Zpz_sc03534.1.g00030.1.es.mkhc Zpz_sc00305.1.g00060.1.am.mk Zpz_sc00731.1.g00020.1.am.mk Zpz_sc03565.1.g00020.1.am.mk Zpz_sc01257.1.g00080.1.sm.mkhc Zpz_sc02720.1.g00020.1.sm.mkhc Zpz_sc00955.1.g00190.1.am.mk Zpz_sc00763.1.g00080.1.sm.mk
Zpz_sc01245.1.g00150.1.sm.mkhc Zpz_sc00531.1.g00260.1.am.mk Zpz_sc02118.1.g00020.1.am.mkhc Zpz_sc00074.1.g00100.1.sm.mkhc Zpz_sc00076.1.g00180.1.am.mk Zpz_sc03571.1.g00010.1.sm.mk Zpz_sc00357.1.g00330.1.am.mk Zpz_sc02261.1.g00050.1.am.mkhc Zpz_sc02465.1.g00150.1.sm.mk Zpz_sc04358.1.g00040.1.am.mk Zpz_sc00859.1.g00020.1.am.mk Zpz_sc00007.1.g01780.1.am.mk Zpz_sc00200.1.g00170.1.sm.mk Zpz_sc00985.1.g00090.1.sm.mk Zpz_sc02465.1.g00140.1.sm.mk Zpz_sc00028.1.g00010.1.sm.mk Zpz_sc01531.1.g00140.1.sm.mkhc Zpz_sc00146.1.g00290.1.am.mk Zpz_sc02370.1.g00130.1.am.mk Zpz_sc00883.1.g00210.1.sm.mk Zpz_sc00029.1.g00860.1.sm.mkhc Zpz_sc00493.1.g00080.1.am.mk Zpz_sc00334.1.g00130.1.sm.mk Zpz_sc00040.1.g00070.1.am.mk Zpz_sc00158.1.g00610.1.sm.mkhc
Zpz_sc01142.1.g00100.1.sm.mk Zpz_sc03505.1.g00070.1.am.mk Zpz_sc01155.1.g00020.1.am.mk Zpz_sc02067.1.g00120.1.es.mkhc Zpz_sc01033.1.g00010.1.am.mk Zpz_sc00183.1.g00100.1.sm.mkhc Zpz_sc02272.1.g00060.1.sm.mk Zpz_sc00361.1.g00100.1.am.mk Zpz_sc00713.1.g00160.1.am.mk Zpz_sc04016.1.g00030.1.sm.mkhc Zpz_sc00382.1.g00310.1.sm.mk Zpz_sc00996.1.g00060.1.am.mk Zpz_sc00985.1.g00080.1.am.mk Zpz_sc00285.1.g00290.1.am.mk Zpz_sc00636.1.g00160.1.sm.mkhc Zpz_sc00013.1.g00300.1.sm.mkhc Zpz_sc00289.1.g00210.1.am.mk Zpz_sc00081.1.g00080.1.sm.mkhc Zpz_sc01465.1.g00040.1.am.mk Zpz_sc00421.1.g00070.1.am.mk Zpz_sc01167.1.g00030.1.am.mk Zpz_sc04512.1.g00020.1.sm.mk Zpz_sc00382.1.g00390.1.am.mk Zpz_sc02137.1.g00060.1.sm.mk Zpz_sc04512.1.g00030.1.am.mk
Zpz_sc00534.1.g00080.1.am.mk Zpz_sc01087.1.g00060.1.sm.mk Zpz_sc02598.1.g00080.1.sm.mkhc Zpz_sc00248.1.g00010.1.sm.mk Zpz_sc02100.1.g00120.1.am.mk Zpz_sc00187.1.g00680.1.sm.mk Zpz_sc00633.1.g00400.1.sm.mk Zpz_sc00058.1.g00360.1.am.mk Zpz_sc01720.1.g00140.1.sm.mkhc Zpz_sc00357.1.g00340.1.am.mk Zpz_sc03072.1.g00030.1.am.mkhc Zpz_sc00587.1.g00150.1.am.mkhc Zpz_sc00022.1.g00430.1.sm.mkhc Zpz_sc01296.1.g00230.1.sm.mk Zpz_sc06851.1.g00010.1.am.mk Zpz_sc00155.1.g00120.1.am.mk Zpz_sc02822.1.g00020.1.sm.mk Zpz_sc01222.1.g00140.1.am.mkhc Zpz_sc04981.1.g00010.1.am.mk Zpz_sc00137.1.g00230.1.am.mk Zpz_sc01145.1.g00200.1.am.mk Zpz_sc00108.1.g00140.1.am.mk Zpz_sc00149.1.g00130.1.am.mk Zpz_sc00979.1.g00090.1.sm.mk Zpz_sc02904.1.g00030.1.sm.mk
Zpz_sc02001.1.g00080.1.am.mk Zpz_sc01790.1.g00020.1.sm.mkhc Zpz_sc00017.1.g01320.1.am.mk Zpz_sc00598.1.g00020.1.sm.mk Zpz_sc04922.1.g00010.1.am.mk Zpz_sc02994.1.g00020.1.am.mk Zpz_sc04459.1.g00030.1.sm.mk Zpz_sc01726.1.g00030.1.am.mk Zpz_sc03653.1.g00050.1.am.mk Zpz_sc01667.1.g00120.1.am.mk Zpz_sc01712.1.g00070.1.am.mk Zpz_sc00172.1.g00520.1.sm.mk Zpz_sc00046.1.g00710.1.am.mk Zpz_sc00607.1.g00370.1.am.mk Zpz_sc00755.1.g00080.1.am.mk Zpz_sc01648.1.g00010.1.am.mk Zpz_sc04531.1.g00010.1.sm.mk Zpz_sc01880.1.g00110.1.sm.mkhc Zpz_sc00551.1.g00160.1.am.mk Zpz_sc04624.1.g00050.1.am.mk Zpz_sc06750.1.g00010.1.sm.mk Zpz_sc02090.1.g00040.1.sm.mkhc Zpz_sc00760.1.g00010.1.sm.mk Zpz_sc00932.1.g00210.1.am.mk Zpz_sc00731.1.g00060.1.am.mk
Zpz_sc02348.1.g00020.1.am.mk Zpz_sc01671.1.g00070.1.am.mkhc Zpz_sc01196.1.g00100.1.sm.mk Zpz_sc03214.1.g00020.1.am.mk Zpz_sc02282.1.g00080.1.am.mk Zpz_sc00730.1.g00020.1.am.mk Zpz_sc09207.1.g00010.1.am.mk Zpz_sc00257.1.g00540.1.am.mk Zpz_sc03734.1.g00020.1.am.mk Zpz_sc02468.1.g00140.1.sm.mkhc Zpz_sc00033.1.g00840.1.sm.mkhc Zpz_sc01921.1.g00030.1.sm.mk Zpz_sc04010.1.g00070.1.am.mk Zpz_sc00092.1.g00050.1.sm.mk Zpz_sc02612.1.g00060.1.am.mkhc Zpz_sc01143.1.g00080.1.sm.mk Zpz_sc01954.1.g00010.1.am.mk Zpz_sc03372.1.g00020.1.am.mk Zpz_sc00257.1.g00520.1.sm.mk Zpz_sc01026.1.g00060.1.sm.mk Zpz_sc00268.1.g00410.1.sm.mkhc Zpz_sc00517.1.g00050.1.am.mk Zpz_sc03581.1.g00020.1.am.mk Zpz_sc01944.1.g00040.1.sm.mk Zpz_sc03885.1.g00020.1.sm.mk
Zpz_sc01048.1.g00080.1.am.mk Zpz_sc02657.1.g00060.1.am.mk Zpz_sc00384.1.g00030.1.am.mk Zpz_sc03018.1.g00030.1.am.mk Zpz_sc03675.1.g00060.1.am.mk Zpz_sc00900.1.g00120.1.am.mk Zpz_sc02146.1.g00040.1.sm.mk Zpz_sc06167.1.g00010.1.sm.mk Zpz_sc00562.1.g00290.1.am.mk Zpz_sc00748.1.g00010.1.am.mk Zpz_sc00088.1.g00470.1.sm.mk
